L-lysine biosynthesis via DAP pathway in Rhodococcus equi 103S

Class: Amino-acid biosynthesis. Proteins placed by automatic annotation (unreviewed entries).

Sub-pathway: (S)-tetrahydrodipicolinate from L-aspartate
Step 1 of 4: aspartate kinase (EC 2.7.2.4). Genes: REQ_04410 (A0A3S5Y201)
  L-aspartate + ATP = 4-phospho-L-aspartate + ADP [RHEA:23776]
Step 2 of 4: aspartate-semialdehyde dehydrogenase (EC 1.2.1.11). Genes: asd (REQ_04420, A0A3S5Y223)
  L-aspartate 4-semialdehyde + phosphate + NADP(+) = 4-phospho-L-aspartate + NADPH + H(+) [RHEA:24284]
Step 3 of 4: 4-hydroxy-tetrahydrodipicolinate synthase (EC 4.3.3.7). Genes: dapA (REQ_19420, A0A3S5Y611)
  L-aspartate 4-semialdehyde + pyruvate = (2S,4S)-4-hydroxy-2,3,4,5-tetrahydrodipicolinate + H2O + H(+) [RHEA:34171]
Step 4 of 4: 4-hydroxy-tetrahydrodipicolinate reductase (EC 1.17.1.8). Genes: dapB (REQ_19340, A0A3S5Y633)
  (S)-2,3,4,5-tetrahydrodipicolinate + NAD(+) + H2O = (2S,4S)-4-hydroxy-2,3,4,5-tetrahydrodipicolinate + NADH + H(+) [RHEA:35323]
  (S)-2,3,4,5-tetrahydrodipicolinate + NADP(+) + H2O = (2S,4S)-4-hydroxy-2,3,4,5-tetrahydrodipicolinate + NADPH + H(+) [RHEA:35331]

Sub-pathway: LL-2,6-diaminopimelate from (S)-tetrahydrodipicolinate (succinylase route)
Step 1 of 3: 2,3,4,5-tetrahydropyridine-2,6-dicarboxylate N-succinyltransferase (EC 2.3.1.117). Genes: dapD (REQ_14320, A0A3S5Y4P8)
  (S)-2,3,4,5-tetrahydrodipicolinate + succinyl-CoA + H2O = (S)-2-succinylamino-6-oxoheptanedioate + CoA [RHEA:17325]

Sub-pathway: DL-2,6-diaminopimelate from LL-2,6-diaminopimelate
Step 1 of 1: diaminopimelate epimerase (EC 5.1.1.7). Genes: dapF (REQ_19820, A0A3S5Y647)
  (2S,6S)-2,6-diaminopimelate = meso-2,6-diaminopimelate [RHEA:15393]

Sub-pathway: L-lysine from DL-2,6-diaminopimelate
Step 1 of 1: diaminopimelate decarboxylase (EC 4.1.1.20). Genes: lysA (REQ_17430, A0A3S5Y5R3), lysA (REQ_30650, A0A3S5Y953)
  meso-2,6-diaminopimelate + H(+) = L-lysine + CO2 [RHEA:15101]
